L-arginine biosynthesis in Natrarchaeobius halalkaliphilus

Class: Amino-acid biosynthesis. Proteins placed by automatic annotation (unreviewed entries).

Sub-pathway: carbamoyl phosphate from bicarbonate
Step 1 of 1: carbamoyl-phosphate synthase (glutamine-hydrolyzing) (EC 6.3.5.5). Genes: carA (EA462_10315, A0A3N6M146)
  hydrogencarbonate + L-glutamine + 2 ATP + H2O = carbamoyl phosphate + L-glutamate + 2 ADP + phosphate + 2 H(+) [RHEA:18633]
  L-glutamine + H2O = L-glutamate + NH4(+) [RHEA:15889]
Step 1 of 1: carbamoyl-phosphate synthase (glutamine-hydrolyzing) (EC 6.3.5.5); carbamoyl-phosphate synthase (ammonia) (EC 6.3.4.16). Genes: carB (EA462_10990, A0A3N6MU46)
  hydrogencarbonate + L-glutamine + 2 ATP + H2O = carbamoyl phosphate + L-glutamate + 2 ADP + phosphate + 2 H(+) [RHEA:18633]
  hydrogencarbonate + NH4(+) + 2 ATP = carbamoyl phosphate + 2 ADP + phosphate + 2 H(+) [RHEA:18029]

Sub-pathway: L-arginine from L-ornithine and carbamoyl phosphate
Step 2 of 3: argininosuccinate synthase (EC 6.3.4.5). Genes: argG (EA462_02990, A0A3N6N4R5)
  L-citrulline + L-aspartate + ATP = 2-(N(omega)-L-arginino)succinate + AMP + diphosphate + H(+) [RHEA:10932]
Step 3 of 3: argininosuccinate lyase (EC 4.3.2.1). Genes: argH (EA462_02995, A0A3N6LT47)
  2-(N(omega)-L-arginino)succinate = fumarate + L-arginine [RHEA:24020]

Not placed at a step:
Member: [amino-group carrier protein]-L-2-aminoadipate 6-kinase (EC 2.7.2.17); [amino-group carrier protein]-L-glutamate 6-kinase (EC 2.7.2.19). Genes: lysZ (EA462_03015, A0A3N6MAF2)
  [amino-group carrier protein]-C-terminal-N-(1,4-dicarboxybutan-1-yl)-L-glutamine + ATP = [amino-group carrier protein]-C-terminal-N-(1-carboxy-5-phosphooxy-5-oxopentan-1-yl)-L-glutamine + ADP [RHEA:41944]
  [amino-group carrier protein]-C-terminal-gamma-(L-glutamyl)-L-glutamate + ATP = [amino-group carrier protein]-C-terminal-gamma-(5-phospho-L-glutamyl)-L-glutamate + ADP [RHEA:52632]
Member: [amino-group carrier protein]-6-phospho-L-2-aminoadipate reductase (EC 1.2.1.103); [amino-group carrier protein]-5-phospho-L-glutamate reductase (EC 1.2.1.106). Genes: lysY (EA462_03010, A0A3N6PA24)
  [amino-group carrier protein]-C-terminal-N-(1-carboxy-5-oxopentan-1-yl)-L-glutamine + phosphate + NADP(+) = [amino-group carrier protein]-C-terminal-N-(1-carboxy-5-phosphooxy-5-oxopentan-1-yl)-L-glutamine + NADPH + H(+) [RHEA:41948]
  [amino-group carrier protein]-C-terminal-gamma-(L-glutamyl-5-semialdehyde)-L-glutamate + phosphate + NADP(+) = [amino-group carrier protein]-C-terminal-gamma-(5-phospho-L-glutamyl)-L-glutamate + NADPH + H(+) [RHEA:52668]
Member: [amino group carrier protein]-lysine hydrolase (EC 3.5.1.130); [amino group carrier protein]-ornithine hydrolase (EC 3.5.1.132). Genes: lysK (EA462_03025, A0A3N6LWG1)
  [amino-group carrier protein]-C-terminal-gamma-(L-lysyl)-L-glutamate + H2O = [amino-group carrier protein]-C-terminal-L-glutamate + L-lysine [RHEA:48684]
  [amino-group carrier protein]-C-terminal-gamma-(L-ornithyl)-L-glutamate + H2O = [amino-group carrier protein]-C-terminal-L-glutamate + L-ornithine [RHEA:52676]
